Glutamate metabolism in Desulfurobacterium indicum K6013
Subsystem of EMBL GEMs Desulfurobacterium indicum K6013, a genome-scale metabolic model of Desulfurobacterium indicum K6013. It holds 3 reactions and 7 genes.
The model file names no subsystems; reactions are grouped by the subsystem or pathway that their identifiers have in BiGG, VMH, KEGG or MetaCyc, so a group may be only a fragment of its pathway.

- ATP + L-Glutamate + Ammonium => ADP + L-Glutamine + H+ + Phosphate in the cytosol. Glutamine synthetase (EC 6.3.1.2), encoded by WP_076713030.1.
- 2-Oxoglutarate + L-Glutamine + H+ + Nicotinamide adenine dinucleotide - reduced => 2 L-Glutamate + Nicotinamide adenine dinucleotide in the cytosol. Glutamate synthase  NADH2 (EC 1.4.1.14), encoded by WP_076713083.1 and WP_076713084.1 and WP_076713085.1 and WP_076713086.1 and WP_076713087.1.
- 2-Oxoglutarate + L-Glutamine + H+ + Nicotinamide adenine dinucleotide phosphate - reduced => 2 L-Glutamate + Nicotinamide adenine dinucleotide phosphate in the cytosol. Glutamate synthase (NADPH) (EC 1.4.1.13), encoded by WP_076712391.1 and WP_076713083.1.